# Folate transport and metabolism - Enterobacteriaceae bacterium S05
KEGG pathway ebu04981
Organism: Enterobacteriaceae bacterium S05 (Prokaryotes > Bacteria > Enterobacteria > unclassified Enterobacteriaceae)
Genes are placed on KEGG's reference pathway by orthology. The organism may not use every step.
Class: Organismal Systems > Digestive system

Genes:
CUC76_19555: 5-formyltetrahydrofolate cyclo-ligase [K01934; EC 6.3.3.2]
CUC76_11440: type 3 dihydrofolate reductase [K00287; EC 1.5.1.3]
CUC76_22015: serine hydroxymethyltransferase [K00600; EC 2.1.2.1]
CUC76_20130: thymidylate synthase [K00560; EC 2.1.1.45]
CUC76_10045: homocysteine S-methyltransferase [K00547; EC 2.1.1.10]
CUC76_14085: methionine synthase [K00548; EC 2.1.1.13]
